C4 acid pathway in Oryza rufipogon

Class: Photosynthesis. Proteins placed by automatic annotation (unreviewed entries).

Member: glycine transaminase (EC 2.6.1.4); alanine--glyoxylate transaminase (EC 2.6.1.44). Genes: ORUFI07G00560 (A0A0E0Q379)
  glycine + 2-oxoglutarate = glyoxylate + L-glutamate [RHEA:14089]
  glyoxylate + L-alanine = glycine + pyruvate [RHEA:24248]
Member: alanine transaminase (EC 2.6.1.2). Genes: ORUFI07G23360 (A0A0E0QBA8), ORUFI10G09030 (A0A0E0QYK6)
  L-alanine + 2-oxoglutarate = pyruvate + L-glutamate [RHEA:19453]
Other members. Genes: ORUFI03G05950 (A0A0E0NQM4), ORUFI09G12150 (A0A0E0QRT0), ORUFI10G09040 (A0A0E0QYK8)
